Disease: Phosphoenolpyruvate Carboxykinase Deficiency, Mitochondrial
Species: Mus musculus
Database: Rat Genome Database disease ontology annotations
Identifier: DOID:9000520
Synonyms: PCK2 deficiency; PCK2-RELATED CONDITION; PEPCK2 deficiency; Phosphoenolpyruvate Carboxykinase 2 Deficiency
Parent terms: is a pyruvate decarboxylase deficiency; is a Phosphoenolpyruvate Carboxykinase Deficiency
Evidence codes: ISO sequence orthology

Genes annotated directly (1):
- Pck2 (phosphoenolpyruvate carboxykinase 2 (mitochondrial)): ISO from CTD; ISO from OMIM
